D-erythroascorbate biosynthesis in Teratosphaeria nubilosa

Class: Cofactor biosynthesis. Proteins placed by automatic annotation (unreviewed entries).

Sub-pathway: dehydro-D-arabinono-1,4-lactone from D-arabinose
Step 2 of 2: D-arabinono-1,4-lactone oxidase (EC 1.1.3.37). Genes: EJ03DRAFT_312337 (A0A6G1LAU9)
  D-arabinono-1,4-lactone + O2 = dehydro-D-arabinono-1,4-lactone + H2O2 + H(+) [RHEA:23756]
